Acetyl-CoA biosynthesis in Arenibacter nanhaiticus

Class: Metabolic intermediate biosynthesis. Proteins placed by automatic annotation (unreviewed entries).

Sub-pathway: acetyl-CoA from acetate
Step 1 of 2: acetate kinase (EC 2.7.2.1). Genes: ackA (SAMN04487911_12132, A0A1M6JB71)
  acetate + ATP = acetyl phosphate + ADP [RHEA:11352]
Step 2 of 2: phosphate acetyltransferase (EC 2.3.1.8). Genes: SAMN04487911_12131 (A0A1M6JAZ2)
  acetyl-CoA + phosphate = acetyl phosphate + CoA [RHEA:19521]
